Circadian rhythm - fly - Myotis yumanensis (Yuma myotis)
KEGG pathway myum04711
Organism: Myotis yumanensis (Yuma myotis) (Eukaryotes > Animals > Mammals > Chiroptera)
The steps and any description are KEGG's general ones. This genome's genes are matched to them by orthology.
Class: Organismal Systems > Environmental adaptation

Interactions and regulation (reference wiring, genes placed by orthology):
  CSNK1E phosphorylates PER2.
  PER2 activates the complex of CSNK1E + PER2.
  The complex of CSNK1E + PER2 changes state to the complex of CSNK1E + PER2.
  The complex of CSNK1E + PER2 changes state to the complex of CSNK1E + PER2.
  The complex of CSNK1E + PER2 inhibits the complex of BMAL1 + CLOCK.
  The complex of BMAL1 + CLOCK induces expression of PER2 and HLF.
  HLF induces expression of CLOCK and BMAL1.
  The complex of LSM12 + ATXN2/ATXN2L indirectly activates PER2.

Genes:
  CLOCK (138995723): circadian locomoter output cycles kaput protein [K02223; EC 2.3.1.48]
  BMAL1 (139019067): aryl hydrocarbon receptor nuclear translocator-like protein 1 [K02296]
  PER2 (139015147): period circadian protein 2 [K02633]
  GSK3B (139003875): glycogen synthase kinase 3 beta [K03083; EC 2.7.11.26]
  CSNK1E (139007558): casein kinase 1, epsilon [K08960; EC 2.7.11.1]
  HLF (138994272): hepatic leukemia factor [K09057]
  ATXN2 (138997613): ataxin-2 [K23625]
  ATXN2L (139009260): ataxin-2 [K23625]
  LSM12 (138993700): protein LSM12 [K23643]
